Lipoprotein biosynthesis (diacylglyceryl transfer) in Tardiphaga robiniae

Class: Protein modification. Proteins placed by automatic annotation (unreviewed entries).

Member: phosphatidylglycerol--prolipoprotein diacylglyceryl transferase (EC 2.5.1.145). Genes: lgt (A4A58_23535, A0A164A1L7)
  L-cysteinyl-[prolipoprotein] + a 1,2-diacyl-sn-glycero-3-phospho-(1'-sn-glycerol) = an S-1,2-diacyl-sn-glyceryl-L-cysteinyl-[prolipoprotein] + sn-glycerol 1-phosphate + H(+) [RHEA:56712]
